# Co-factor and vitamine metabolism > pantothenate > pantetheine-phosphate adenylyltransferase  (PPAT)

Organism: Physcomitrium patens
Source: MapMan bin assignment (MapMan 3, cosmoss V1.6)

Genes assigned to this bin (2):
- Pp1s33_350V6.1
- Pp1s3_92V6.1

Identifier: 18.4.8
Parent bin: Co-factor and vitamine metabolism > pantothenate
